A KEGG organism pathway
Organism: Brevibacterium spongiae (Prokaryotes > Bacteria > Actinomycetota > Brevibacterium)
Genes are placed on KEGG's reference pathway by orthology. The organism may not use every step.

Reactions:
  UDP-N-acetyl-alpha-D-glucosamine => UDP-N-acetyl-3-(1-carboxyvinyl)-D-glucosamine. Phosphoenolpyruvate + UDP-N-acetyl-alpha-D-glucosamine <=> UDP-N-acetyl-3-(1-carboxyvinyl)-D-glucosamine + Orthophosphate (R00660, EC 2.5.1.7). Catalysed by UDP-N-acetylglucosamine 1-carboxyvinyltransferase: murA (L1F31_08380), murA (L1F31_12335).
  UDP-N-acetyl-3-(1-carboxyvinyl)-D-glucosamine => UDP-N-acetylmuramate. UDP-N-acetylmuramate + NAD+ <=> UDP-N-acetyl-3-(1-carboxyvinyl)-D-glucosamine + NADH + H+ (R03191, EC 1.3.1.98). Catalysed by UDP-N-acetylmuramate dehydrogenase: L1F31_05810.
  UDP-N-acetylmuramate => UDP-N-acetylmuramoyl-L-alanine. ATP + UDP-N-acetylmuramate + L-Alanine <=> ADP + Orthophosphate + UDP-N-acetylmuramoyl-L-alanine (R03193, EC 6.3.2.8). Catalysed by UDP-N-acetylmuramate--alanine ligase: murC (L1F31_10870).
  UDP-N-acetylmuramoyl-L-alanine => UDP-N-acetylmuramoyl-L-alanyl-D-glutamate. ATP + UDP-N-acetylmuramoyl-L-alanine + D-Glutamate <=> ADP + Orthophosphate + UDP-N-acetylmuramoyl-L-alanyl-D-glutamate (R02783, EC 6.3.2.9). Catalysed by UDP-N-acetylmuramoylalanine--D-glutamate ligase: murD (L1F31_10885).
  UDP-N-acetylmuramoyl-L-alanyl-gamma-D-glutamyl-L-lysine + D-Alanyl-D-alanine => UDPMurNAc(oyl-L-Ala-D-gamma-Glu-L-Lys-D-Ala-D-Ala). ATP + UDP-N-acetylmuramoyl-L-alanyl-gamma-D-glutamyl-L-lysine + D-Alanyl-D-alanine <=> ADP + Orthophosphate + UDPMurNAc(oyl-L-Ala-D-gamma-Glu-L-Lys-D-Ala-D-Ala) (R04573, EC 6.3.2.10). Catalysed by UDP-N-acetylmuramoyl-tripeptide--D-alanyl-D-alanine ligase: L1F31_10895.
  UDPMurNAc(oyl-L-Ala-D-gamma-Glu-L-Lys-D-Ala-D-Ala) + di-trans,poly-cis-Undecaprenyl phosphate => MurAc(oyl-L-Ala-D-gamma-Glu-L-Lys-D-Ala-D-Ala)-diphospho-undecaprenol. UDPMurNAc(oyl-L-Ala-D-gamma-Glu-L-Lys-D-Ala-D-Ala) + di-trans,poly-cis-Undecaprenyl phosphate <=> UMP + MurAc(oyl-L-Ala-D-gamma-Glu-L-Lys-D-Ala-D-Ala)-diphospho-undecaprenol (R05629, EC 2.7.8.13). Catalysed by phospho-N-acetylmuramoyl-pentapeptide-transferase: mraY (L1F31_10890).
  MurAc(oyl-L-Ala-D-gamma-Glu-L-Lys-D-Ala-D-Ala)-diphospho-undecaprenol => Undecaprenyl-diphospho-N-acetylmuramoyl-(N-acetylglucosamine)-L-alanyl-gamma-D-glutamyl-L-lysyl-D-alanyl-D-alanine. MurAc(oyl-L-Ala-D-gamma-Glu-L-Lys-D-Ala-D-Ala)-diphospho-undecaprenol + UDP-N-acetyl-alpha-D-glucosamine <=> Undecaprenyl-diphospho-N-acetylmuramoyl-(N-acetylglucosamine)-L-alanyl-gamma-D-glutamyl-L-lysyl-D-alanyl-D-alanine + UDP (R05662, EC 2.4.1.227). Catalysed by UDP-N-acetylglucosamine--N-acetylmuramyl-(pentapeptide) pyrophosphoryl-undecaprenol N-acetylglucosamine transferase: L1F31_10875.
  UDP-N-acetylmuramoyl-L-alanyl-D-glutamate => UDP-N-acetylmuramoyl-L-alanyl-gamma-D-glutamyl-meso-2,6-diaminopimelate. ATP + UDP-N-acetylmuramoyl-L-alanyl-D-glutamate + meso-2,6-Diaminoheptanedioate <=> ADP + Orthophosphate + UDP-N-acetylmuramoyl-L-alanyl-gamma-D-glutamyl-meso-2,6-diaminopimelate (R02788, EC 6.3.2.13). Catalysed by UDP-N-acetylmuramoyl-L-alanyl-D-glutamate--2,6-diaminopimelate ligase: L1F31_10900.
  UDP-N-acetylmuramoyl-L-alanyl-gamma-D-glutamyl-meso-2,6-diaminopimelate + D-Alanyl-D-alanine => UDP-N-acetylmuramoyl-L-alanyl-D-glutamyl-6-carboxy-L-lysyl-D-alanyl-D-alanine. ATP + UDP-N-acetylmuramoyl-L-alanyl-gamma-D-glutamyl-meso-2,6-diaminopimelate + D-Alanyl-D-alanine <=> ADP + Orthophosphate + UDP-N-acetylmuramoyl-L-alanyl-D-glutamyl-6-carboxy-L-lysyl-D-alanyl-D-alanine (R04617, EC 6.3.2.10). Catalysed by UDP-N-acetylmuramoyl-tripeptide--D-alanyl-D-alanine ligase: L1F31_10895.
  UDP-N-acetylmuramoyl-L-alanyl-D-glutamyl-6-carboxy-L-lysyl-D-alanyl-D-alanine + di-trans,poly-cis-Undecaprenyl phosphate => Undecaprenyl-diphospho-N-acetylmuramoyl-L-alanyl-D-glutamyl-meso-2,6-diaminopimeloyl-D-alanyl-D-alanine. UDP-N-acetylmuramoyl-L-alanyl-D-glutamyl-6-carboxy-L-lysyl-D-alanyl-D-alanine + di-trans,poly-cis-Undecaprenyl phosphate <=> UMP + Undecaprenyl-diphospho-N-acetylmuramoyl-L-alanyl-D-glutamyl-meso-2,6-diaminopimeloyl-D-alanyl-D-alanine (R05630, EC 2.7.8.13). Catalysed by phospho-N-acetylmuramoyl-pentapeptide-transferase: mraY.
  Undecaprenyl-diphospho-N-acetylmuramoyl-L-alanyl-D-glutamyl-meso-2,6-diaminopimeloyl-D-alanyl-D-alanine => Undecaprenyl-diphospho-N-acetylmuramoyl-(N-acetylglucosamine)-L-alanyl-D-glutamyl-meso-2,6-diaminopimeloyl-D-alanyl-D-alanine. Undecaprenyl-diphospho-N-acetylmuramoyl-L-alanyl-D-glutamyl-meso-2,6-diaminopimeloyl-D-alanyl-D-alanine + UDP-N-acetyl-alpha-D-glucosamine <=> Undecaprenyl-diphospho-N-acetylmuramoyl-(N-acetylglucosamine)-L-alanyl-D-glutamyl-meso-2,6-diaminopimeloyl-D-alanyl-D-alanine + UDP (R05032, EC 2.4.1.227). Catalysed by UDP-N-acetylglucosamine--N-acetylmuramyl-(pentapeptide) pyrophosphoryl-undecaprenol N-acetylglucosamine transferase: L1F31_10875.
  UDP-N-acetyl-3-(1-carboxyvinyl)-D-glucosamine => UDP-N-acetylmuramate. UDP-N-acetylmuramate + NADP+ <=> UDP-N-acetyl-3-(1-carboxyvinyl)-D-glucosamine + NADPH + H+ (R03192, EC 1.3.1.98). Catalysed by UDP-N-acetylmuramate dehydrogenase: L1F31_05810.
  D-Alanine <=> D-Alanyl-D-alanine. ATP + 2 D-Alanine <=> ADP + Orthophosphate + D-Alanyl-D-alanine (R01150, EC 6.3.2.4). Catalysed by D-alanine-D-alanine ligase: L1F31_12315.
  trans,trans-Farnesyl diphosphate => di-trans,poly-cis-Undecaprenyl diphosphate. trans,trans-Farnesyl diphosphate + 8 Isopentenyl diphosphate <=> di-trans,poly-cis-Undecaprenyl diphosphate + 8 Diphosphate (R06447, EC 2.5.1.31). Catalysed by undecaprenyl diphosphate synthase: L1F31_10570.
  di-trans,poly-cis-Undecaprenyl diphosphate => di-trans,poly-cis-Undecaprenyl phosphate. di-trans,poly-cis-Undecaprenyl diphosphate + H2O <=> di-trans,poly-cis-Undecaprenyl phosphate + Orthophosphate (R05627, EC 3.6.1.27). Catalysed by undecaprenyl-diphosphatase: L1F31_09610.

Other genes on the map:
  L1F31_00265: FtsW/RodA/SpoVE family cell cycle protein [K03588; EC 2.4.99.28]
  ftsW (L1F31_10880): putative lipid II flippase FtsW [K03588; EC 2.4.99.28]
  L1F31_10905: penicillin-binding protein 2 [K03587; EC 3.4.16.4]
  L1F31_00260: penicillin-binding protein 2 [K05364]
  L1F31_13125: serine hydrolase [K07258; EC 3.4.16.4]
  dacB (L1F31_05260): D-alanyl-D-alanine carboxypeptidase/D-alanyl-D-alanine-endopeptidase [K07259; EC 3.4.16.4, 3.4.21.-]

Compounds on the reference map, across all species:
UDP-N-acetyl-alpha-D-glucosamine; D-Alanine; trans,trans-Farnesyl diphosphate; UDP-N-acetylmuramoyl-L-alanyl-D-glutamate; D-Alanyl-D-alanine; UDP-N-acetylmuramate; UDP-N-acetylmuramoyl-L-alanine; di-trans,poly-cis-Undecaprenyl diphosphate; UDP-N-acetyl-3-(1-carboxyvinyl)-D-glucosamine; UDPMurNAc(oyl-L-Ala-D-gamma-Glu-L-Lys-D-Ala-D-Ala); MurAc(oyl-L-Ala-D-gamma-Glu-L-Lys-D-Ala-D-Ala)-diphospho-undecaprenol; UDP-N-acetylmuramoyl-L-alanyl-gamma-D-glutamyl-meso-2,6-diaminopimelate; UDP-N-acetylmuramoyl-L-alanyl-D-glutamyl-6-carboxy-L-lysyl-D-alanyl-D-alanine; UDP-N-acetylmuramoyl-L-alanyl-gamma-D-glutamyl-L-lysine; Undecaprenyl-diphospho-N-acetylmuramoyl-(N-acetylglucosamine)-L-alanyl-gamma-D-glutamyl-L-lysyl-D-alanyl-D-alanine; Undecaprenyl-diphospho-N-acetylmuramoyl-(N-acetylglucosamine)-L-alanyl-D-isoglutaminyl-L-lysyl-D-alanyl-D-alanine; Undecaprenyl-diphospho-N-acetylmuramoyl-(N-acetylglucosamine)-L-alanyl-D-isoglutaminyl-L-lysyl-(glycyl)5-D-alanyl-D-alanine; Crosslinked peptidoglycan; Undecaprenyl-diphospho-N-acetylmuramoyl-L-alanyl-D-glutamyl-meso-2,6-diaminopimeloyl-D-alanyl-D-alanine; Undecaprenyl-diphospho-N-acetylmuramoyl-(N-acetylglucosamine)-L-alanyl-D-glutamyl-meso-2,6-diaminopimeloyl-D-alanyl-D-alanine; Undecaprenyl-diphospho-N-acetylmuramoyl-(N-acetylglucosamine)-L-alanyl-D-isoglutaminyl-L-lysyl-(glycyl)-D-alanyl-D-alanine; Undecaprenyl-diphospho-N-acetylmuramoyl-(N-acetylglucosamine)-L-alanyl-D-isoglutaminyl-L-lysyl-(glycyl)3-D-alanyl-D-alanine; Undecaprenyl-diphospho-N-acetylmuramoyl-(N-acetylglucosamine)-L-alanyl-gamma-D-glutamyl-L-lysyl-(L-alanyl-L-alanyl)-D-alanyl-D-alanine; Undecaprenyl-diphospho-N-acetylmuramoyl-(N-acetylglucosamine)-L-alanyl-gamma-D-glutamyl-L-lysyl-(L-alanyl)-D-alanyl-D-alanine; di-trans,poly-cis-Undecaprenyl phosphate; di-trans,poly-cis-Undecaprenol; UDP-N-acetyl-alpha-D-muramoyl-L-alanyl-L-glutamate

The pathway described above: Peptidoglycan biosynthesis - Brevibacterium spongiae
KEGG pathway bspo00550
Class: Metabolism > Glycan biosynthesis and metabolism

Peptidoglycan is a macromolecule made of long aminosugar strands cross-linked by short peptides. It forms the cell wall in bacteria surrounding the cytoplasmic membrane. The glycan strands are typically comprised of repeating N-acetylglucosamine (GlcNAc) and N-acetylmuramic acid (MurNAc) disaccharides. Each MurNAc is linked to a peptide of three to five amino acid residues. Disaccharide subunits are first assembled on the cytoplasmic side of the bacterial membrane on a polyisoprenoid anchor (lipid I and II). Polymerization of disaccharide subunits by transglycosylases and cross-linking of glycan strands by transpeptidases occur on the other side of the membrane. Bacterial cell wall biosynthesis inhibitors form a major class of antibiotics.

Related pathways:
  D-Amino acid metabolism; Amino sugar and nucleotide sugar metabolism; Terpenoid backbone biosynthesis
